A KEGG organism pathway
Organism: Acinetobacter baylyi (Prokaryotes > Bacteria > other Gammaproteobacteria > Acinetobacter)
Derived from the reference map by orthology, which does not show that the pathway is active here.

[Reactions]
* Trinitrotoluene => 4-Hydroxylamino-2,6-dinitrotoluene. Trinitrotoluene + 2 NADPH + 2 H+ <=> 4-Hydroxylamino-2,6-dinitrotoluene + 2 NADP+ + H2O (R08014, EC 1.-.-.-). Catalysed by nitroreductase / dihydropteridine reductase: nfnB (ACIAD1923).
* Trinitrotoluene => 4-Hydroxylamino-2,6-dinitrotoluene. Trinitrotoluene + 2 NADH + 2 H+ <=> 4-Hydroxylamino-2,6-dinitrotoluene + 2 NAD+ + H2O (R08017, EC 1.-.-.-). Catalysed by nitroreductase / dihydropteridine reductase: nfnB.
* Trinitrotoluene => 2-Hydroxylamino-4,6-dinitrotoluene. Trinitrotoluene + 2 NADH + 2 H+ <=> 2-Hydroxylamino-4,6-dinitrotoluene + 2 NAD+ + H2O (R08042, EC 1.-.-.-). Catalysed by nitroreductase / dihydropteridine reductase: nfnB.

The pathway described above: Nitrotoluene degradation - Acinetobacter baylyi
KEGG pathway aci00633
Class: Metabolism > Xenobiotics biodegradation and metabolism
